Pyrimidine salvage in Clostridium colinum DSM 6011

Genome GCF_940677205.1 (Clostridia); 7 of 11 orthologous groups present.

- Cdd, Cytidine deaminase (COG0295; EC 3.5.4.5): NBW53_RS03800 (WP_250278756.1, 136 aa)
- Upp, Uracil phosphoribosyltransferase (COG0035; EC 2.4.2.9): NBW53_RS02970 (WP_250278635.1, 209 aa)
- Udk, Uridine kinase (COG0572; EC 2.7.1.48): NBW53_RS07535 (WP_250277662.1, 555 aa)
- DeoA, Thymidine phosphorylase (COG0213; EC 2.4.2.4): NBW53_RS03820 (WP_250278760.1, 442 aa)
- NrdB, Ribonucleotide reductase beta subunit (COG0208; EC 1.17.4.1): NBW53_RS04925 (WP_250278970.1, 342 aa)
- NrdA, Ribonucleotide reductase alpha subunit (COG0209; EC 1.17.4.1): NBW53_RS04930 (WP_250278971.1, 759 aa)
- Tdk, Thymidine kinase (COG1435; EC 2.7.1.21): NBW53_RS04905 (WP_250278966.1, 200 aa)
Not found in this genome: SsnA (COG0402), PyrR (COG2065), Udp (COG2820), URH1 (COG1957)
